C5-Branched dibasic acid metabolism in Pseudomonas tohonis
Subsystem of 2725477.13 (emmamglass/ProbioticsAndWomensHealth), a genome-scale metabolic model of Pseudomonas tohonis. It holds 3 reactions and 5 genes.
The model file names no subsystems; reactions are grouped by the subsystem or pathway that their identifiers have in BiGG, VMH, KEGG or MetaCyc, so a group may be only a fragment of its pathway.
Identifiers like sti:Sthe_1793 are KEGG genes, often of other species, which seem to stand in for this genome's matching genes.

1. Succinyl-CoA:citramalate CoA-transferase, EC 2.8.3.7
   S-Citramalate + Succinyl-CoA <=> L-Citramalyl-CoA + Succinate  (cytosol)
   Genes: sti:Sthe_1793 or reu:Reut_B3541 or app:CAP2UW1_2506

2. Succinyl-CoA:citramalate CoA-transferase, EC 2.8.3.20, 2.8.3.7
   Itaconate + Succinyl-CoA <=> Itaconyl-CoA + Succinate  (cytosol)
   Genes: sti:Sthe_1793 or reu:Reut_B3541

3. Itaconate--CoA ligase (ADP-forming), EC 6.2.1.5
   ATP + CoA + Itaconate <=> ADP + Phosphate + Itaconyl-CoA  (cytosol)
   Genes: pre:PCA10_21710 or pfv:Psefu_2489